A KEGG organism pathway
Organism: Verticillium alfalfae (Eukaryotes > Fungi > Ascomycetes > Sordariomycetes)
The steps and any description are KEGG's general ones. This genome's genes are matched to them by orthology.

[Genes]
  VDBG_01582: branchpoint-bridging protein [K13095]
  VDBG_09415: branchpoint-bridging protein [K13095]
  VDBG_04657: splicing factor U2AF 23 kDa subunit [K12836]
  VDBG_05901: splicing factor U2AF 65 kDa subunit [K12837]
  VDBG_04814: pre-mRNA-processing ATP-dependent RNA helicase PRP5 [K12811; EC 5.6.2.7]
  VDBG_01770: ATP-dependent RNA helicase SUB2 [K12812; EC 5.6.2.7]
  VDBG_04918: pre-mRNA-splicing ATP-dependent RNA helicase PRP28 [K12858; EC 5.6.2.7]
  VDBG_04647: pre-mRNA-splicing helicase BRR2 [K12854; EC 5.6.2.6]
  VDBG_03736: 116 kDa U5 small nuclear ribonucleoprotein component [K12852]
  VDBG_00555: pre-mRNA-splicing factor ATP-dependent RNA helicase PRP16 [K12813; EC 5.6.2.6]
  VDBG_06856: pre-mRNA-splicing factor SPP2 [K28512]
  VDBG_02309: pre-mRNA-splicing factor CWC25 [K28450]
  VDBG_06085: pre-mRNA-splicing factor ATP-dependent RNA helicase prp16 [K12815; EC 5.6.2.6]
  VDBG_03904: pre-mRNA-processing factor 17 [K12816]
  VDBG_02810: pre-mRNA splicing factor [K12817]
  VDBG_01981: pre-mRNA-splicing factor SLU7 [K12819]
  VDBG_01276: pre-mRNA-splicing factor ATP-dependent RNA helicase prp22 [K12818; EC 5.6.2.6]
  VDBG_01550: pre-mRNA-splicing factor ATP-dependent RNA helicase PRP43 [K12820; EC 5.6.2.6]
  VDBG_05022: SMB [K11086]
  VDBG_05870: small nuclear ribonucleoprotein Sm D1 [K11087]
  VDBG_07519: small nuclear ribonucleoprotein Sm D2 [K11096]
  VDBG_06608: small nuclear ribonucleoprotein Sm D3 [K11088]
  VDBG_00790: small nuclear ribonucleoprotein E [K11097]
  VDBG_01548: LSM domain-containing protein [K11098]
  VDBG_09899: hypothetical protein [K11099]
  VDBG_06830: U1 small nuclear ribonucleoprotein [K11093]
  VDBG_00383: hypothetical protein [K11095]
  VDBG_06635: ATP-dependent RNA helicase DBP2 [K12823; EC 5.6.2.7]
  VDBG_00928: U2 small nuclear ribonucleoprotein A [K11092]
  VDBG_01951: pre-mRNA-splicing factor sap114 [K12825]
  VDBG_06363: splicing factor 3A subunit 2 [K12826]
  VDBG_07588: splicing factor 3A subunit 3 [K12827]
  VDBG_04723: splicing factor 3B subunit 1 [K12828]
  VDBG_03401: splicing factor 3B subunit 2 [K12829]
  VDBG_08765: pre-mRNA-splicing factor rse-1 [K12830]
  VDBG_00169: splicing factor 3B subunit 4 [K12831]
  VDBG_05905: pre-mRNA branch site protein p14 [K12833]
  VDBG_08905: pre-mRNA-splicing factor ini1 [K12834]
  VDBG_09275: hypothetical protein [K12839]
  VDBG_00609: hypothetical protein [K12840]
  VDBG_08113: hypothetical protein [K12842]
  VDBG_00139: hypothetical protein [K12624]
  VDBG_06107: LSM domain-containing protein [K12625]
  VDBG_01955: RH73529p [K12626]
  VDBG_03425: U4/U6 small nuclear ribonucleoprotein Prp3 [K12843]
  VDBG_04888: U4/U6 small nuclear ribonucleoprotein Prp4 [K12662]
  VDBG_05116: pre-mRNA-processing factor 31 [K12844]
  VDBG_00634: small nucleolar ribonucleoprotein SNU13 [K12845]
  VDBG_00401: pre-mRNA-splicing factor prp1 [K12855]
  VDBG_04307: WD repeat-containing protein [K12857]
  VDBG_08301: mitosis protein dim1 [K12859]
  VDBG_04106: U4/U6.U5 tri-snRNP-associated protein [K12847]
  VDBG_01599: hypothetical protein [K11984]
  VDBG_02217: pre-mRNA-splicing factor 38A [K12849]
  VDBG_07798: cell cycle control protein cwf8 [K10599; EC 2.3.2.27]
  VDBG_08274: pre-mRNA-splicing factor cef-1 [K12860]
  VDBG_05086: pre-mRNA-splicing factor prp46 [K12862]
  VDBG_04318: hypothetical protein [K12864]
  VDBG_03874: heat shock protein SSB1 [K03283]
  VDBG_05260: hsp70-like protein [K03283]
  VDBG_00250: pre-mRNA-processing protein [K06063]
  VDBG_08227: pre-mRNA-splicing factor SYF1 [K12867]
  VDBG_08921: pre-mRNA-splicing factor SYF2 [K12868]
  VDBG_05117: pre-mRNA-splicing factor clf1 [K12869]
  VDBG_02178: pre-mRNA-splicing factor ISY1 [K12870]
  VDBG_01637: peptidyl-prolyl cis-trans isomerase ppi1 [K12733; EC 5.2.1.8]
  VDBG_04251: hypothetical protein [K12871]
  VDBG_06884: cell cycle control protein cwf14 [K12873]
  VDBG_07012: intron-binding protein aquarius [K12874]
  VDBG_08320: pre-mRNA-splicing factor CWC26 [K13106]
  VDBG_02287: U2 snRNP component IST3 [K13107]
  VDBG_09745: smad nuclear-interacting protein [K13108]
  VDBG_07589: ATP-dependent RNA helicase FAL1 [K13025; EC 5.6.2.7]
  VDBG_03819: RNA-binding protein 8A [K12876]
  VDBG_01419: Mago nashi protein [K12877]
  VDBG_07013: guanylate kinase [K12878]
  VDBG_01002: THO complex subunit 2 [K12879]
  VDBG_05113: THO complex subunit 3 [K12880]
  VDBG_04674: RNA binding domain-containing protein [K12881]
  VDBG_05239: hypothetical protein [K12881]
  VDBG_06013: hypothetical protein [K13174]
  VDBG_00144: cap binding protein [K12882]
  VDBG_06810: nuclear cap-binding protein subunit 2 [K12883]

Name of this pathway: Spliceosome - Verticillium alfalfae
KEGG pathway val03040
Class: Genetic Information Processing > Transcription
